Chorismate biosynthesis in Nocardioides dokdonensis FR1436

Class: Metabolic intermediate biosynthesis. Proteins placed by automatic annotation (unreviewed entries).

Sub-pathway: chorismate from D-erythrose 4-phosphate and phosphoenolpyruvate
Step 1 of 7: 3-deoxy-7-phosphoheptulonate synthase (EC 2.5.1.54). Genes: aroH_1 (I601_2697, A0A1A9GND8)
  D-erythrose 4-phosphate + phosphoenolpyruvate + H2O = 7-phospho-2-dehydro-3-deoxy-D-arabino-heptonate + phosphate [RHEA:14717]
Step 2 of 7: 3-dehydroquinate synthase (EC 4.2.3.4). Genes: aroB (I601_2995, A0A1A9GMV2)
  7-phospho-2-dehydro-3-deoxy-D-arabino-heptonate = 3-dehydroquinate + phosphate [RHEA:21968]
Step 3 of 7: 3-dehydroquinate dehydratase (EC 4.2.1.10). Genes: aroQ (I601_2996, A0A1A9GM47)
  3-dehydroquinate = 3-dehydroshikimate + H2O [RHEA:21096]
Step 5 of 7: shikimate kinase (EC 2.7.1.71). Genes: aroK (I601_2994, A0A1A9GPN8)
  shikimate + ATP = 3-phosphoshikimate + ADP + H(+) [RHEA:13121]
Step 6 of 7: 3-phosphoshikimate 1-carboxyvinyltransferase (EC 2.5.1.19). Genes: aroA (I601_3974, A0A1A9GSF9)
  3-phosphoshikimate + phosphoenolpyruvate = 5-O-(1-carboxyvinyl)-3-phosphoshikimate + phosphate [RHEA:21256]
Step 7 of 7: chorismate synthase (EC 4.2.3.5). Genes: aroC (I601_2993, A0A1A9GM96)
  5-O-(1-carboxyvinyl)-3-phosphoshikimate = chorismate + phosphate [RHEA:21020]
